Organism: Olea europaea
Source: MapMan bin assignment (PLAZA 5.0)

NdhA-specific mRNA splicing factor (1):
Oeu060351.1

Factor (1):
Oeu027967.1

Factor (1):
Oeu032099.1

Cpn60 chaperonin heterodimer (4):
Oeu034804.1, Oeu060892.1, Oeu054581.1, Oeu056297.1

Factor (1):
Oeu021758.1

Factor (1):
Oeu063591.1

Factor (2):
Oeu028011.1, Oeu058595.1

Factor (1):
Oeu060006.1

Factor (1):
Oeu062614.1

MapMan bin: Photosynthesis > photophosphorylation > chlororespiration > NADH dehydrogenase-like (NDH) complex > assembly and maintenance
Identifier: 1.1.8.1.6
Parent bin: Photosynthesis > photophosphorylation > chlororespiration > NADH dehydrogenase-like (NDH) complex
Child terms with annotated genes: Photosynthesis > photophosphorylation > chlororespiration > NADH dehydrogenase-like (NDH) complex > assembly and maintenance > ndhA-specific mRNA splicing factor (1); Photosynthesis > photophosphorylation > chlororespiration > NADH dehydrogenase-like (NDH) complex > assembly and maintenance > assembly factor (CRR9) (1); Photosynthesis > photophosphorylation > chlororespiration > NADH dehydrogenase-like (NDH) complex > assembly and maintenance > assembly factor (PQL3) (1); Photosynthesis > photophosphorylation > chlororespiration > NADH dehydrogenase-like (NDH) complex > assembly and maintenance > Cpn60 chaperonin heterodimer (4); Photosynthesis > photophosphorylation > chlororespiration > NADH dehydrogenase-like (NDH) complex > assembly and maintenance > assembly factor (CRR1) (1); Photosynthesis > photophosphorylation > chlororespiration > NADH dehydrogenase-like (NDH) complex > assembly and maintenance > assembly factor (CRR3) (1); Photosynthesis > photophosphorylation > chlororespiration > NADH dehydrogenase-like (NDH) complex > assembly and maintenance > assembly factor (CRR6) (2); Photosynthesis > photophosphorylation > chlororespiration > NADH dehydrogenase-like (NDH) complex > assembly and maintenance > assembly factor (NDF5) (1); Photosynthesis > photophosphorylation > chlororespiration > NADH dehydrogenase-like (NDH) complex > assembly and maintenance > assembly factor (CRR41) (1)
